Coenzyme A biosynthesis in Cohaesibacter celericrescens

Class: Cofactor biosynthesis. Proteins placed by automatic annotation (unreviewed entries).

Sub-pathway: CoA from (R)-pantothenate
Step 1 of 5: pantothenate kinase (EC 2.7.1.33). Genes: coaA (C0081_15140, A0A2N5XP28)
  (R)-pantothenate + ATP = (R)-4'-phosphopantothenate + ADP + H(+) [RHEA:16373]
Step 3 of 5: phosphopantothenoylcysteine decarboxylase (EC 4.1.1.36); phosphopantothenate--cysteine ligase (CTP) (EC 6.3.2.5). Genes: coaBC (C0081_14865, A0A2N5XP36)
  N-[(R)-4-phosphopantothenoyl]-L-cysteine + H(+) = (R)-4'-phosphopantetheine + CO2 [RHEA:16793]
  (R)-4'-phosphopantothenate + L-cysteine + CTP = N-[(R)-4-phosphopantothenoyl]-L-cysteine + CMP + diphosphate + H(+) [RHEA:19397]
Step 4 of 5: pantetheine-phosphate adenylyltransferase (EC 2.7.7.3). Genes: coaD (C0081_10155, A0A2N5XT51)
  (R)-4'-phosphopantetheine + ATP + H(+) = 3'-dephospho-CoA + diphosphate [RHEA:19801]
Step 5 of 5: dephospho-CoA kinase (EC 2.7.1.24). Genes: coaE (C0081_15230, A0A2N5XNY3)
  3'-dephospho-CoA + ATP = ADP + CoA + H(+) [RHEA:18245]
